Protein glycosylation in Nitrosopumilus oxyclinae

Class: Protein modification. Proteins placed by automatic annotation (unreviewed entries).

Other members. Genes: C5F49_00460 (A0A7D5R813)
